AMP biosynthesis via de novo pathway in Ancylobacter rudongensis

Class: Purine metabolism. Proteins placed by automatic annotation (unreviewed entries).

Sub-pathway: AMP from IMP
Step 1 of 2: adenylosuccinate synthase (EC 6.3.4.4). Genes: purA (SAMN05660859_3287, A0A1G4TYC6)
  IMP + L-aspartate + GTP = N(6)-(1,2-dicarboxyethyl)-AMP + GDP + phosphate + 2 H(+) [RHEA:15753]
Step 2 of 2: adenylosuccinate lyase (EC 4.3.2.2). Genes: SAMN05660859_0882 (A0A1G4PZY8)
  N(6)-(1,2-dicarboxyethyl)-AMP = fumarate + AMP [RHEA:16853]
  (2S)-2-[5-amino-1-(5-phospho-beta-D-ribosyl)imidazole-4-carboxamido]succinate = 5-amino-1-(5-phospho-beta-D-ribosyl)imidazole-4-carboxamide + fumarate [RHEA:23920]
